# Pantothenate and CoA biosynthesis - Serratia symbiotica
KEGG pathway ssz00770
Organism: Serratia symbiotica (Prokaryotes > Bacteria > Enterobacteria > Serratia)
Derived from the reference map by orthology, which does not show that the pathway is active here.
Class: Metabolism > Metabolism of cofactors and vitamins

[Coenzyme A biosynthesis, pantothenate => CoA (module M00120, partly present)]
(1) Pantothenate => D-4'-Phosphopantothenate. ATP + Pantothenate <=> ADP + D-4'-Phosphopantothenate (R03018, EC 2.7.1.33). Catalysed by type I pantothenate kinase: coaA (SCc_734).
(2) D-4'-Phosphopantothenate => (R)-4'-Phosphopantothenoyl-L-cysteine. Reaction R04230 or R04231. No gene is listed for this step.
(3) (R)-4'-Phosphopantothenoyl-L-cysteine => Pantetheine 4'-phosphate. Reaction R03269. No gene is listed for this step.
(4) Pantetheine 4'-phosphate <=> Dephospho-CoA. ATP + Pantetheine 4'-phosphate <=> Diphosphate + Dephospho-CoA (R03035, EC 2.7.7.3). Catalysed by pantetheine-phosphate adenylyltransferase: coaD (SCc_033).
(5) Dephospho-CoA => CoA. ATP + Dephospho-CoA <=> ADP + CoA (R00130, EC 2.7.1.24). Catalysed by dephospho-CoA kinase: coaE (SCc_146).

[Further reactions]
CoA + Apo-[acyl-carrier protein] => Acyl-carrier protein + Adenosine 3',5'-bisphosphate. CoA + Apo-[acyl-carrier protein] <=> Adenosine 3',5'-bisphosphate + Acyl-carrier protein (R01625, EC 2.7.8.7). Catalysed by holo-[acyl-carrier protein] synthase: acpS (SCc_250).
Pantetheine => Pantetheine 4'-phosphate. ATP + Pantetheine <=> ADP + Pantetheine 4'-phosphate (R02971, EC 2.7.1.33). Catalysed by type I pantothenate kinase: coaA.
N-((R)-Pantothenoyl)-L-cysteine => (R)-4'-Phosphopantothenoyl-L-cysteine. ATP + N-((R)-Pantothenoyl)-L-cysteine <=> ADP + (R)-4'-Phosphopantothenoyl-L-cysteine (R04391, EC 2.7.1.33). Catalysed by type I pantothenate kinase: coaA.
